EMBL GEMs Robiginitomaculum antarcticum DSM 21748: Murein Biosynthesis
Organism: Robiginitomaculum antarcticum DSM 21748
12 reactions and 8 genes.
The model file names no subsystems; reactions are grouped by the subsystem or pathway that their identifiers have in BiGG, VMH, KEGG or MetaCyc, so a group may be only a fragment of its pathway.

reaction | equation | compartment | EC | gene rule | PMID
Murein D,D-carboxypeptidase (murein5p3p) (periplasm) | H2O + Two linked disacharide pentapeptide and tripeptide murein units (uncrosslinked, middle of chain) -> D-Alanine + Two linked disacharide tetrapeptide and tripeptide murein units (uncrosslinked, middle of chain) | periplasm | 3.4.16.4 | WP_017930569.1 | -
Murein L,D-carboxypeptidase (murein4p3p) (periplasm) | H2O + Two linked disacharide tetrapeptide and tripeptide murein units (uncrosslinked, middle of chain) -> D-Alanine + Two linked disacharide tripeptide murein units (uncrosslinked, middle of chain) | periplasm | 3.4.17.13 | - | -
Murein polymerizing transglycosylase | 2 Undecaprenyl-diphospho-N-acetylmuramoyl-(N-acetylglucosamine)-L-ala-D-glu-meso-2,6-diaminopimeloyl-D-ala-D-ala [cytosol] -> 2 H+ [cytosol] + 2 Undecaprenyl diphosphate [cytosol] + Two linked disacharide pentapeptide murein units (uncrosslinked, middle of chain) [periplasm] | several | - | WP_017930505.1 or WP_017930746.1 or WP_017931299.1 or (WP_017930505.1 and WP_017932324.1) | -
Murein crosslinking transpeptidase 1A:(A2pm->D-ala) (periplasm) | Two linked disacharide pentapeptide murein units (uncrosslinked, middle of chain) -> D-Alanine + Two disacharide linked murein units, pentapeptide crosslinked tetrapeptide (A2pm->D-ala) (middle of chain) | periplasm | - | WP_017930782.1 or WP_017930982.1 | -
Murein D,D-carboxypeptidase (murein5px4p) (periplasm) | H2O + Two disacharide linked murein units, pentapeptide crosslinked tetrapeptide (A2pm->D-ala) (middle of chain) -> D-Alanine + Two disacharide linked murein units, tetrapeptide corsslinked tetrapeptide (A2pm->D-ala) (middle of chain) | periplasm | 3.4.16.4 | WP_017930569.1 | -
Murein crosslinking transpeptidase 1B:(A2pm->A2pm) (periplasm) | Two linked disacharide pentapeptide murein units (uncrosslinked, middle of chain) -> D-Alanyl-D-alanine + Two disacharide linked murein units, pentapeptide corsslinked tripeptide (A2pm->A2pm) (middle of chain) | periplasm | - | WP_017930782.1 | -
Murein D,D-carboxypeptidase (murein5p5p) (periplasm) | H2O + Two linked disacharide pentapeptide murein units (uncrosslinked, middle of chain) -> D-Alanine + Two linked disacharide pentapeptide and tetrapeptide murein units (uncrosslinked, middle of chain) | periplasm | 3.4.16.4 | WP_017930569.1 | -
Murein D,D-carboxypeptidase (murein5p4p) (periplasm) | H2O + Two linked disacharide pentapeptide and tetrapeptide murein units (uncrosslinked, middle of chain) -> D-Alanine + Two linked disacharide tetrapeptide murein units (uncrosslinked, middle of chain) | periplasm | 3.4.16.4 | WP_017930569.1 | -
Murein L,D-carboxypeptidase (murein4p4p) (periplasm) | H2O + Two linked disacharide tetrapeptide murein units (uncrosslinked, middle of chain) -> D-Alanine + Two linked disacharide tetrapeptide and tripeptide murein units (uncrosslinked, middle of chain) | periplasm | 3.4.17.13 | - | -
Murein polymerizing transglycosylase 2 (three linked units) | Undecaprenyl-diphospho-N-acetylmuramoyl-(N-acetylglucosamine)-L-ala-D-glu-meso-2,6-diaminopimeloyl-D-ala-D-ala [cytosol] + Two linked disacharide pentapeptide murein units (uncrosslinked, middle of chain) [periplasm] -> H+ [cytosol] + Undecaprenyl diphosphate [cytosol] + Three linked disacharide pentapeptide murein units (uncrosslinked, middle of chain) [periplasm] | several | - | WP_017930505.1 or WP_017931644.1 or (WP_017930505.1 and WP_017932324.1) | -
Murein crosslinking transpeptidase 1A:(A2pm->D-ala) (periplasm) | Three linked disacharide pentapeptide murein units (uncrosslinked, middle of chain) -> 2 D-Alanine + Three disacharide linked murein units (pentapeptide crosslinked tetrapeptide (A2pm->D-ala) tetrapeptide corsslinked tetrapeptide (A2pm->D-ala)) (middle of chain) | periplasm | - | WP_017930782.1 or WP_017930982.1 | -
Murein D,D-carboxypeptidase (murein5px4px4p) (periplasm) | H2O + Three disacharide linked murein units (pentapeptide crosslinked tetrapeptide (A2pm->D-ala) tetrapeptide corsslinked tetrapeptide (A2pm->D-ala)) (middle of chain) -> D-Alanine + Three disacharide linked murein units (tetrapeptide crosslinked tetrapeptide (A2pm->D-ala) & tetrapeptide corsslinked tetrapeptide (A2pm->D-ala)) (middle of chain) | periplasm | 3.4.16.4 | WP_017930569.1 | -